Starch and sucrose metabolism - Colletotrichum lupini
KEGG pathway clup00500
Organism: Colletotrichum lupini (Eukaryotes > Fungi > Ascomycetes > Sordariomycetes)
Genes are placed on KEGG's reference pathway by orthology. The organism may not use every step.
Only part of this genome's gene assignments is listed here.
Class: Metabolism > Carbohydrate metabolism

## Glycogen degradation, glycogen => glucose-6P (module M00855, complete in this genome)
1) Starch => D-Glucose 1-phosphate. Starch + Orthophosphate <=> Amylose + D-Glucose 1-phosphate (R02111, EC 2.4.1.1). Catalysed by glycogen phosphorylase: CLUP02_14973; glycogen debranching enzyme: CLUP02_11741.
2) D-Glucose 1-phosphate <=> D-Glucose 6-phosphate (R08639, EC 5.4.2.2). Catalysed by phosphoglucomutase: CLUP02_12194.

## Further reactions
  Amylose <=> Starch (R02110, EC 2.4.1.18). Catalysed by 1,4-alpha-glucan branching enzyme: CLUP02_00717.
  UDP-glucose => Amylose. UDP-glucose + Amylose <=> UDP + Amylose (R00292, EC 2.4.1.11). Catalysed by glycogen synthase: CLUP02_07822.
  D-Glucose => D-Glucose 6-phosphate. ATP + D-Glucose <=> ADP + D-Glucose 6-phosphate (R00299, EC 2.7.1.1). Catalysed by hexokinase: CLUP02_00274, CLUP02_05714, CLUP02_07321, CLUP02_09199.
  alpha,alpha-Trehalose => D-Glucose. alpha,alpha-Trehalose + H2O <=> 2 D-Glucose (R00010, EC 3.2.1.28). Catalysed by alpha,alpha-trehalase: CLUP02_10776.
  D-Glucose 6-phosphate <=> D-Fructose 6-phosphate (R00771, EC 5.3.1.9). Catalysed by glucose-6-phosphate isomerase: CLUP02_18293.
  UDP-glucose + D-Glucose 6-phosphate => alpha,alpha'-Trehalose 6-phosphate. UDP-glucose + alpha-D-Glucose 6-phosphate <=> UDP + alpha,alpha'-Trehalose 6-phosphate (R02737, EC 2.4.1.15). Catalysed by trehalose 6-phosphate synthase: CLUP02_06511; trehalose 6-phosphate synthase/phosphatase: CLUP02_06976.
  alpha,alpha'-Trehalose 6-phosphate => alpha,alpha-Trehalose. alpha,alpha'-Trehalose 6-phosphate + H2O <=> alpha,alpha-Trehalose + Orthophosphate (R02778, EC 3.1.3.12). Catalysed by trehalose 6-phosphate synthase/phosphatase: CLUP02_06976.
  Cellulose => Cellobiose. Cellulose + H2O <=> Cellulose + Cellobiose (R02886, EC 3.2.1.91). Catalysed by cellulose 1,4-beta-cellobiosidase: CLUP02_00505, CLUP02_05007, CLUP02_07010, CLUP02_11717, CLUP02_14084; cellulose 1,4-beta-cellobiosidase: CLUP02_09741, CLUP02_13222, CLUP02_17435.
  Cellobiose => D-Glucose. Cellobiose + H2O <=> 2 D-Glucose (R00306, EC 3.2.1.21). Catalysed by beta-glucosidase: CLUP02_03594, CLUP02_04560; beta-glucosidase: CLUP02_00007, CLUP02_00267, CLUP02_00571, CLUP02_01627, CLUP02_02484, CLUP02_04620, CLUP02_04785, CLUP02_05847, CLUP02_06527, CLUP02_06979, CLUP02_07706, CLUP02_09368, CLUP02_10147, CLUP02_13432, CLUP02_13830, CLUP02_15865, CLUP02_16088, CLUP02_16803, CLUP02_17876, CLUP02_18222.
  Cellulose => Cellodextrin. Cellulose + H2O <=> Cellulose + Cellodextrin (R11307, EC 3.2.1.4). Catalysed by endoglucanase: CLUP02_02319, CLUP02_02689, CLUP02_03437, CLUP02_04230, CLUP02_06079, CLUP02_13197, CLUP02_18221; cellulase: CLUP02_16128.
  Cellodextrin => Cellobiose + D-Glucose. Cellodextrin + (n-2) H2O <=> (n-2) D-Glucose + Cellobiose (R02887, EC 3.2.1.21). Catalysed by beta-glucosidase: CLUP02_03594, CLUP02_04560; beta-glucosidase: CLUP02_00007, CLUP02_00267, CLUP02_00571, CLUP02_01627, CLUP02_02484, CLUP02_04620, CLUP02_04785, CLUP02_05847, CLUP02_06527, CLUP02_06979, CLUP02_07706, CLUP02_09368, CLUP02_10147, CLUP02_13432, CLUP02_13830, CLUP02_15865, CLUP02_16088, CLUP02_16803, CLUP02_17876, CLUP02_18222.
  Cellodextrin <=> Cellobiose (R11308, EC 3.2.1.4, 3.2.1.91). Catalysed by endoglucanase: CLUP02_02319, CLUP02_02689, CLUP02_03437, CLUP02_04230, CLUP02_06079, CLUP02_13197, CLUP02_18221; cellulose 1,4-beta-cellobiosidase: CLUP02_00505, CLUP02_05007, CLUP02_07010, CLUP02_11717, CLUP02_14084; cellulase: CLUP02_16128; cellulose 1,4-beta-cellobiosidase: CLUP02_09741, CLUP02_13222, CLUP02_17435.
  ADP-glucose => D-Glucose 1-phosphate. ADP-glucose + H2O <=> AMP + D-Glucose 1-phosphate (R00951, EC 3.6.1.21). Catalysed by ADP-sugar diphosphatase: CLUP02_08967.
  Starch => D-Glucose. Starch + H2O <=> D-Glucose + Starch (R01790, EC 3.2.1.3). Catalysed by glucoamylase: CLUP02_01169, CLUP02_17356.
  Starch <=> Dextrin + Maltose (R02112, EC 3.2.1.1). Catalysed by alpha-amylase: CLUP02_00415, CLUP02_01151, CLUP02_02054, CLUP02_02946, CLUP02_05382, CLUP02_09653.
  Maltose => D-Glucose. Maltose + H2O <=> 2 D-Glucose (R00028, EC 3.2.1.20). Catalysed by alpha-glucosidase: CLUP02_10173, CLUP02_14037.
  Dextrin => D-Glucose. Dextrin + H2O <=> D-Glucose + Dextrin (R01791, EC 3.2.1.10, 3.2.1.3). Catalysed by glucoamylase: CLUP02_01169, CLUP02_17356; oligo-1,6-glucosidase: CLUP02_03002, CLUP02_11349, CLUP02_12090.
  Maltodextrin => Maltose. Maltodextrin + H2O <=> Maltose (R11262, EC 3.2.1.1). Catalysed by alpha-amylase: CLUP02_00415, CLUP02_01151, CLUP02_02054, CLUP02_02946, CLUP02_05382, CLUP02_09653.
  Sucrose => D-Glucose + D-Fructose. Sucrose + H2O <=> D-Fructose + D-Glucose (R00801, EC 3.2.1.10, 3.2.1.20, 3.2.1.26). Catalysed by oligo-1,6-glucosidase: CLUP02_03002, CLUP02_11349, CLUP02_12090; alpha-glucosidase: CLUP02_10173, CLUP02_14037; beta-fructofuranosidase: CLUP02_06359, CLUP02_16133.
  D-Fructose => D-Fructose 6-phosphate. ATP + D-Fructose <=> ADP + D-Fructose 6-phosphate (R00760, EC 2.7.1.1). Catalysed by hexokinase: CLUP02_00274, CLUP02_05714, CLUP02_07321, CLUP02_09199.
  Sucrose 6-phosphate => D-Fructose + D-Glucose 6-phosphate. Sucrose 6-phosphate + H2O <=> D-Fructose + D-Glucose 6-phosphate (R03921, EC 3.2.1.26). Catalysed by beta-fructofuranosidase: CLUP02_06359, CLUP02_16133.
  Isomaltose => D-Glucose. Isomaltose + H2O <=> alpha-D-Glucose + D-Glucose (R01718, EC 3.2.1.10). Catalysed by oligo-1,6-glucosidase: CLUP02_03002, CLUP02_11349, CLUP02_12090.
  1,3-beta-D-Glucan => D-Glucose. 1,3-beta-D-Glucan + H2O <=> D-Glucose + 1,3-beta-D-Glucan (R00308, EC 3.2.1.39, 3.2.1.58). Catalysed by glucan endo-1,3-beta-D-glucosidase: CLUP02_02481, CLUP02_07475, CLUP02_15181; glucan 1,3-beta-glucosidase: CLUP02_00439, CLUP02_04633, CLUP02_09308, CLUP02_10873, CLUP02_14672.
  beta-D-Glucoside => D-Glucose. beta-D-Glucoside + H2O <=> D-Glucose + ROH (R03527, EC 3.2.1.21). Catalysed by beta-glucosidase: CLUP02_03594, CLUP02_04560; beta-glucosidase: CLUP02_00007, CLUP02_00267, CLUP02_00571, CLUP02_01627, CLUP02_02484, CLUP02_04620, CLUP02_04785, CLUP02_05847, CLUP02_06527, CLUP02_06979, CLUP02_07706, CLUP02_09368, CLUP02_10147, CLUP02_13432, CLUP02_13830, CLUP02_15865, CLUP02_16088, CLUP02_16803, CLUP02_17876, CLUP02_18222.

## Modules complete in this genome
  Glycogen degradation, glycogen => glucose-6P (M00855)
